Chorismate biosynthesis in Zymobacter palmae

Class: Metabolic intermediate biosynthesis. Proteins placed by automatic annotation (unreviewed entries).

Sub-pathway: chorismate from D-erythrose 4-phosphate and phosphoenolpyruvate
Step 1 of 7: 3-deoxy-7-phosphoheptulonate synthase (EC 2.5.1.54). Genes: ZBT109_1941 (A0A348HGD5)
  D-erythrose 4-phosphate + phosphoenolpyruvate + H2O = 7-phospho-2-dehydro-3-deoxy-D-arabino-heptonate + phosphate [RHEA:14717]
Step 2 of 7: 3-dehydroquinate synthase (EC 4.2.3.4). Genes: aroB (ZBT109_0785, A0A348HD59)
  7-phospho-2-dehydro-3-deoxy-D-arabino-heptonate = 3-dehydroquinate + phosphate [RHEA:21968]
Step 3 of 7: 3-dehydroquinate dehydratase (EC 4.2.1.10). Genes: aroQ (ZBT109_2684, A0A348HIF7)
  3-dehydroquinate = 3-dehydroshikimate + H2O [RHEA:21096]
Step 4 of 7: shikimate dehydrogenase (NADP(+)) (EC 1.1.1.25). Genes: aroE (ZBT109_2385, A0A348HHL4)
  shikimate + NADP(+) = 3-dehydroshikimate + NADPH + H(+) [RHEA:17737]
Step 5 of 7: shikimate kinase (EC 2.7.1.71). Genes: aroK (ZBT109_0784, A0A348HD58)
  shikimate + ATP = 3-phosphoshikimate + ADP + H(+) [RHEA:13121]
Step 6 of 7: 3-phosphoshikimate 1-carboxyvinyltransferase (EC 2.5.1.19). Genes: aroA (ZBT109_0931, A0A348HDK2)
  3-phosphoshikimate + phosphoenolpyruvate = 5-O-(1-carboxyvinyl)-3-phosphoshikimate + phosphate [RHEA:21256]
Step 7 of 7: chorismate synthase (EC 4.2.3.5). Genes: aroC (ZBT109_1112, A0A348HE21)
  5-O-(1-carboxyvinyl)-3-phosphoshikimate = chorismate + phosphate [RHEA:21020]
